[NiFe] hydrogenase maturation in Candidatus Thiothrix singaporensis

Class: Protein modification. Proteins placed by automatic annotation (unreviewed entries).

Member. Genes: hypF (HZT40_06295, A0A7L6AQ89)
  C-terminal L-cysteinyl-[HypE protein] + carbamoyl phosphate + ATP + H2O = C-terminal S-carboxamide-L-cysteinyl-[HypE protein] + AMP + phosphate + diphosphate + H(+) [RHEA:55636]
